Glycolysis in Microbacterium esteraromaticum

Class: Carbohydrate degradation. Proteins placed by automatic annotation (unreviewed entries).

Sub-pathway: D-glyceraldehyde 3-phosphate and glycerone phosphate from D-glucose
Step 2 of 4: glucose-6-phosphate isomerase (EC 5.3.1.9). Genes: pgi (FM104_04630, A0A1R4IY76), pgi (FM104_09035, A0A1R4JUT5), FM104_10855 (A0A1R4K849)
  alpha-D-glucose 6-phosphate = beta-D-fructose 6-phosphate [RHEA:11816]
Step 3 of 4: 6-phosphofructokinase (EC 2.7.1.11). Genes: pfkA (FM104_07810, A0A1R4JKE4)
  beta-D-fructose 6-phosphate + ATP = beta-D-fructose 1,6-bisphosphate + ADP + H(+) [RHEA:16109]
Step 4 of 4: fructose-bisphosphate aldolase (EC 4.1.2.13). Genes: FM104_06445 (A0A1R4JB96)
  beta-D-fructose 1,6-bisphosphate = D-glyceraldehyde 3-phosphate + dihydroxyacetone phosphate [RHEA:14729]

Sub-pathway: D-glyceraldehyde 3-phosphate from glycerone phosphate
Step 1 of 1: triose-phosphate isomerase (EC 5.3.1.1). Genes: tpiA (FM104_02055, A0A1R4IGQ6)
  D-glyceraldehyde 3-phosphate = dihydroxyacetone phosphate [RHEA:18585]

Sub-pathway: pyruvate from D-glyceraldehyde 3-phosphate
Step 2 of 5: phosphoglycerate kinase (EC 2.7.2.3). Genes: pgk (FM104_02060, A0A1R4IGQ7)
  (2R)-3-phosphoglycerate + ATP = (2R)-3-phospho-glyceroyl phosphate + ADP [RHEA:14801]
Step 3 of 5: phosphoglycerate mutase (2,3-diphosphoglycerate-dependent) (EC 5.4.2.11); phosphoglycerate mutase (2,3-diphosphoglycerate-independent) (EC 5.4.2.12). Genes: gpmA (FM104_00220, A0A1R4I6S4)
  (2R)-2-phosphoglycerate = (2R)-3-phosphoglycerate [RHEA:15901]
Step 4 of 5: phosphopyruvate hydratase (EC 4.2.1.11). Genes: eno (FM104_06280, A0A1R4J9Y6)
  (2R)-2-phosphoglycerate = phosphoenolpyruvate + H2O [RHEA:10164]
Step 5 of 5: pyruvate kinase (EC 2.7.1.40). Genes: FM104_03505 (A0A1R4IRY3)
  pyruvate + ATP = phosphoenolpyruvate + ADP + H(+) [RHEA:18157]
